Organism: Amaranthus hypochondriacus
Source: AhypochondriacusCyc enzyme list, placed on PMN pathways by enzyme name (computationally predicted pathway/genome database)

Reactions in order:
1. 3-phospho-D-glycerate + NAD+ <=> H+ + 3-phosphooxypyruvate + NADH (EC 1.1.1.95)
   enzyme: D-3-phosphoglycerate dehydrogenase, encoded by AH001667, AH021895, AH021213, AH009463
2. L-glutamate + 3-phosphooxypyruvate <=> O-phospho-L-serine + 2-oxoglutarate (EC 2.6.1.52)
   enzyme: 3-phosphoserine aminotransferase, encoded by AH006415
3. O-phospho-L-serine + H2O => L-serine + phosphate (EC 3.1.3.3; location: periplasm (sensu Gram-negative Bacteria), cytosol)
   no enzyme is linked to this step in the database

Genes (5): AH001667, AH021895, AH021213, AH009463, AH006415

The pathway described above is: L-serine biosynthesis I

Identifier: SERSYN-PWY
Pathway class: L-serine Biosynthesis
Linked pathways: 3-phospho-D-glycerate -> glycolysis I (from glucose 6-phosphate); L-serine -> L-tryptophan biosynthesis -> glycine biosynthesis I -> L-cysteine biosynthesis I; 3-phospho-D-glycerate -> Glycolysis
Evidence in the reference record: experimental

Summary (from the reference record of this pathway):
Serine biosynthesis in plants proceeds by two pathways, the so called phosphorylated pathway and the glycolate pathway. In the phosphorylated pathway (depicted here), serine is derived from 3-phosphoglycerate, an intermediate of glycolysis. This pathway also operates in bacteria, yeast, and animals. In the glycolate pathway, which is part of photorespiration (photorespiration), serine is derived from glycolate via glycine. The glycolate pathway dominates in the photosynthetic tissues. Most of the serine produced in this pathway continues with the photorespiration pathway and is returned to Calvin cycle via hydroxypyruvate and glycerate. The phosphorylated pathway is thought to contribute to serine biosynthesis in the dark and in non-photosynthetic tissues. Genes of the phosphorylated pathway are upregulated by high salinity, flood and cold. It indicates that the phosphorylated pathway is also important in supplying serine under environmental stresses.
